MAPK3 (ERK1) activation

Organism: Danio rerio
Source: Reactome R-DRE-110056; GO: ERK1 and ERK2 cascade (GO:0070371)

Inferred computationally, by protein orthology, from the curated human pathway; names of forms and residue numbers follow that pathway's proteins.

Parent pathway: RAF-independent MAPK1/3 activation

References, PMID: 22177953, 15543157

Steps, following the curated links (steps without a link are placed after those that make their inputs):

1. MAP2K1 binds MAPK3
Reaction: p-S218,S222-MAP2K1 (map2k1) + MAPK3 → p-2S-MAP2K1:MAPK3
Location: cytosol
Activators (+): IL6:Tyrosine phosphorylated hexameric IL-6 receptor:Activated JAKs:p-Y546,Y584-PTPN11 [plasma membrane]
Where:
  p-S218,S222-MAP2K1 (map2k1): with O-phospho-L-serine at 218, O-phospho-L-serine at 222
  p-2S-MAP2K1:MAPK3 = complex of p-S218,S222-MAP2K1 (map2k1), MAPK3
  IL6:Tyrosine phosphorylated hexameric IL-6 receptor:Activated JAKs:p-Y546,Y584-PTPN11 = complex of Ghost homologue of p-Y542,Y580-PTPN11, Tyrosine phosphorylated IL6 receptor hexamer:Activated JAKs
  Tyrosine phosphorylated IL6 receptor hexamer:Activated JAKs = complex of 2 IL6:IL6RA:Tyrosine phosphorylated IL6RB:Activated JAKs
  IL6:IL6RA:Tyrosine phosphorylated IL6RB:Activated JAKs = any of IL6:IL6RA:Tyrosine phosphorylated IL6RB:Activated JAKs, IL6:sIL6R:Tyrosine phosphorylated IL6ST:Activated JAKs
  IL6:sIL6R:Tyrosine phosphorylated IL6ST:Activated JAKs = complex of IL6:IL6R-2, Tyrosine phosphorylated IL6ST:Activated JAKs
  IL6:IL6R-2 = complex of IL6, Homologues of IL6R-2
  Homologues of IL6R-2 = any of cntfr(20-365), il11ra(20-365)
  Tyrosine phosphorylated IL6ST:Activated JAKs = complex of phospho-il6st, Activated JAK1, JAK2, TYK2
  phospho-il6st: with O4'-phospho-L-tyrosine at 767, O4'-phospho-L-tyrosine at 814, O4'-phospho-L-tyrosine at 905, O4'-phospho-L-tyrosine at 915, O4'-phospho-L-tyrosine at 759
  Activated JAK1, JAK2, TYK2 = any of p-Y1034-JAK1 (jak1), p-Y1007-JAK2 (jak2b), p-Y1054-TYK2 homologue A0A8M3AQW8
  p-Y1034-JAK1 (jak1): with O4'-phospho-L-tyrosine at 1034
  p-Y1007-JAK2 (jak2b): with O4'-phospho-L-tyrosine at 1007
  p-Y1054-TYK2 homologue A0A8M3AQW8: with O4'-phospho-L-tyrosine at 1054
References, PMID: 8388392
Next: step 2

2. MAP2K1 phosphorylates MAPK3
Reaction: p-2S-MAP2K1:MAPK3 + 2 ATP → p-T,Y-MAPK3:p-2S-MAP2K1 + 2 ADP
Location: cytosol
Catalysed by: p-2S-MAP2K1:MAPK3, protein serine/threonine kinase activity (active unit: p-S218,S222-MAP2K1 (map2k1)) (EC 2.7.11.-)
Inhibited by: p-2T-MAP2K1
Where:
  p-T,Y-MAPK3:p-2S-MAP2K1 = complex of p-T202,Y204-MAPK3 (mapk3), p-S218,S222-MAP2K1 (map2k1)
  p-T202,Y204-MAPK3 (mapk3): with O-phospho-L-threonine at 202, O4'-phospho-L-tyrosine at 204
  p-2T-MAP2K1 = any of p-S218,S222,T286,T292-MAP2K1 (map2k1), p-T286,T292-MAP2K1 (map2k1)
  p-S218,S222,T286,T292-MAP2K1 (map2k1): with O-phospho-L-serine at 218, O-phospho-L-serine at 222, O-phospho-L-threonine at 286, O-phospho-L-threonine at 292
  p-T286,T292-MAP2K1 (map2k1): with O-phospho-L-threonine at 286, O-phospho-L-threonine at 292
References, PMID: 8131746, 8388392, 23954936, 22177953
Next: step 3

3. Dissociation of p-T,Y-MAPK3:MAP2K1
Reaction: p-T,Y-MAPK3:p-2S-MAP2K1 → p-T202,Y204-MAPK3 (mapk3) + p-S218,S222-MAP2K1 (map2k1)
Location: cytosol
References, PMID: 19219045
Leads on, in another pathway, to: p-T,Y MAPKs dimerize (in Frs2-mediated activation)

4. Inactivation of MAP2K1 by CDK1
Reaction: MEK1 + 2 ATP → p-2T-MAP2K1 + 2 ADP
Location: cytosol
Catalysed by: p-T161-CDK1 (cdk1), protein serine/threonine kinase activity (EC 2.7.11.-)
Where:
  MEK1 = any of MAP2K1, p-S218,S222-MAP2K1 (map2k1)
  p-T161-CDK1 (cdk1): with O-phospho-L-threonine at 161
References, PMID: 12586835

Participating genes (10): A0A8M3AQW8, cdk1, cntfr, il11ra, il6, il6st, jak1, jak2b, map2k1, mapk3